Polypeptide chain elongation in Janibacter hoylei PVAS-1

Class: Protein biosynthesis. Proteins placed by automatic annotation (unreviewed entries).

Other members. Genes: efp (CWN80_14355, K1DVS8)
